Glycogen biosynthesis in Piedraia hortae CBS 480.64

Class: Glycan biosynthesis. Proteins placed by automatic annotation (unreviewed entries).

Member: glycogen(starch) synthase (EC 2.4.1.11). Genes: K470DRAFT_6276 (A0A6A7CAW5)
  [(1->4)-alpha-D-glucosyl](n) + UDP-alpha-D-glucose = [(1->4)-alpha-D-glucosyl](n+1) + UDP + H(+) [RHEA:18549]
Other members. Genes: K470DRAFT_270089 (A0A6A7C162)
